One subsystem of EMBL GEMs Fictibacillus phosphorivorans G25 29, a genome-scale metabolic model of Fictibacillus phosphorivorans G25 29: 6 reactions and 7 genes.
The model file names no subsystems; reactions are grouped by the subsystem or pathway that their identifiers have in BiGG, VMH, KEGG or MetaCyc, so a group may be only a fragment of its pathway.

reaction | equation | compartment | EC | gene rule | PMID
Acetyl CoA C acyltransferase  decanoyl CoA | Acetyl-CoA + Decanoyl CoA <-> 3-Oxododecanoyl-CoA + CoA | cytosol | 2.3.1.16 | WP_066397392.1 | -
Acetyl CoA C acyltransferase  dodecanoyl CoA | Acetyl-CoA + Dodecanoyl CoA n C120CoA <-> 3-Oxotetradecanoyl-CoA + CoA | cytosol | - | WP_066397392.1 | -
Acyl CoA dehydrogenase  2 methylbutnoyl CoA | O2 + 2 2-Methylbutanoyl-CoA -> 2 H2O + 2 Trans-2-Methylbut-2-enoyl-CoA | cytosol | 1.3.99.2 | WP_066392502.1 or WP_066396255.1 or WP_066397390.1 | -
Acyl CoA dehydrogenase  decanoyl CoA | NAD+ + Decanoyl CoA <-> Trans-Dec-2-enoyl-CoA + H+ + NADH | cytosol | 1.1.1, 1.3.99.3 | WP_066399058.1 or WP_066399059.1 | -
Acyl CoA dehydrogenase  dodecanoyl CoA | NAD+ + Dodecanoyl CoA n C120CoA <-> H+ + NADH + Trans Dodec 2 enoyl CoA | cytosol | - | WP_066399058.1 or WP_066399059.1 | -
3 hydroxyacyl CoA dehydrogenase | NAD+ + 3-Hydroxy-2-methylpropanoate -> H+ + NADH + S Methylmalonate semialdehyde | cytosol | - | WP_066397394.1 | -

Genes: WP_066397392.1, WP_066392502.1, WP_066396255.1, WP_066397390.1, WP_066399058.1, WP_066399059.1, WP_066397394.1

Subsystem: Lipids